RNA polymerase - Mesorhizobium maamorense
KEGG pathway meor03020
Organism: Mesorhizobium maamorense (Prokaryotes > Bacteria > Alphaproteobacteria > Mesorhizobium)
Projected from a reference pathway through KEGG orthologs, so not all of it need apply to this organism.
Only part of this genome's gene assignments is listed here.
Class: Genetic Information Processing > Transcription

## Genes
- ACIU1A_10595: DNA-directed RNA polymerase subunit alpha [K03040; EC 2.7.7.6]
- rpoB (ACIU1A_10425): DNA-directed RNA polymerase subunit beta [K03043; EC 2.7.7.6]
- rpoZ (ACIU1A_06995): DNA-directed RNA polymerase subunit omega [K03060; EC 2.7.7.6]
